NAD(+) biosynthesis in Armillaria solidipes

Class: Cofactor biosynthesis. Proteins placed by automatic annotation (unreviewed entries).

Sub-pathway: nicotinate D-ribonucleotide from nicotinate
Step 1 of 1: nicotinate phosphoribosyltransferase (EC 6.3.4.21). Genes: ARMSODRAFT_949736 (A0A2H3CAX3)
  5-phospho-alpha-D-ribose 1-diphosphate + nicotinate + ATP + H2O = nicotinate beta-D-ribonucleotide + ADP + phosphate + diphosphate [RHEA:36163]

Sub-pathway: quinolinate from L-kynurenine
Step 1 of 3: kynurenine 3-monooxygenase (EC 1.14.13.9). Genes: BNA4 (ARMSODRAFT_946917, A0A2H3C9R2)
  L-kynurenine + NADPH + O2 + H(+) = 3-hydroxy-L-kynurenine + NADP(+) + H2O [RHEA:20545]
Step 2 of 3: kynureninase (EC 3.7.1.3). Genes: BNA5 (ARMSODRAFT_991537, A0A2H3CPK6)
  3-hydroxy-L-kynurenine + H2O = 3-hydroxyanthranilate + L-alanine + H(+) [RHEA:25143]
  L-kynurenine + H2O = anthranilate + L-alanine + H(+) [RHEA:16813]
Step 3 of 3: 3-hydroxyanthranilate 3,4-dioxygenase (EC 1.13.11.6). Genes: BNA1 (ARMSODRAFT_67513, A0A2H3BYV4)
  3-hydroxyanthranilate + O2 = (2Z,4Z)-2-amino-3-carboxymuconate 6-semialdehyde [RHEA:17953]

Sub-pathway: nicotinate D-ribonucleotide from quinolinate
Step 1 of 1: nicotinate-nucleotide diphosphorylase (carboxylating) (EC 2.4.2.19). Genes: ARMSODRAFT_953217 (A0A2H3C391)
  nicotinate beta-D-ribonucleotide + CO2 + diphosphate = quinolinate + 5-phospho-alpha-D-ribose 1-diphosphate + 2 H(+) [RHEA:12733]

Sub-pathway: deamido-NAD(+) from nicotinate D-ribonucleotide
Step 1 of 1: nicotinate-nucleotide adenylyltransferase (EC 2.7.7.18); nicotinamide-nucleotide adenylyltransferase (EC 2.7.7.1). Genes: ARMSODRAFT_951740 (A0A2H3BTJ8)
  nicotinate beta-D-ribonucleotide + ATP + H(+) = deamido-NAD(+) + diphosphate [RHEA:22860]
  beta-nicotinamide D-ribonucleotide + ATP + H(+) = diphosphate + NAD(+) [RHEA:21360]

Sub-pathway: NAD(+) from deamido-NAD(+) (L-Gln route)
Step 1 of 1: NAD(+) synthase (glutamine-hydrolyzing) (EC 6.3.5.1). Genes: ARMSODRAFT_960673 (A0A2H3B4I6)
  deamido-NAD(+) + L-glutamine + ATP + H2O = L-glutamate + AMP + diphosphate + NAD(+) + H(+) [RHEA:24384]
